A KEGG organism pathway
Organism: Streptococcus macedonicus (Prokaryotes > Bacteria > Bacilli > Streptococcus)
Genes are placed on KEGG's reference pathway by orthology. The organism may not use every step.

Reactions:
  L-Alanine <=> D-Alanine (R00401, EC 5.1.1.1). Catalysed by alanine racemase: alr (SMA_1798).
  D-Alanine => D-Alanyl-D-alanine. ATP + 2 D-Alanine <=> ADP + Orthophosphate + D-Alanyl-D-alanine (R01150, EC 6.3.2.4). Catalysed by D-alanine-D-alanine ligase: ddl (SMA_0611).
  D-Alanine => O-D-Alanyl-poly(ribitol phosphate). ATP + D-Alanine + Poly(ribitol phosphate) <=> AMP + Diphosphate + O-D-Alanyl-poly(ribitol phosphate) (R02718, EC 6.1.1.13). Catalysed by D-alanine--poly(phosphoribitol) ligase subunit 1: dltA (SMA_1952); D-alanine--poly(phosphoribitol) ligase subunit 2: dltC (SMA_1950).
  D-Glutamate => UDP-N-acetylmuramoyl-L-alanyl-D-glutamate. ATP + UDP-N-acetylmuramoyl-L-alanine + D-Glutamate <=> ADP + Orthophosphate + UDP-N-acetylmuramoyl-L-alanyl-D-glutamate (R02783, EC 6.3.2.9). Catalysed by UDP-N-acetylmuramoylalanine--D-glutamate ligase: murD (SMA_0558).
  L-Glutamate <=> D-Glutamate (R00260, EC 5.1.1.3). Catalysed by glutamate racemase: murI (SMA_1714).
  meso-2,6-Diaminoheptanedioate => L-Lysine. meso-2,6-Diaminoheptanedioate <=> L-Lysine + CO2 (R00451, EC 4.1.1.20). Catalysed by diaminopimelate decarboxylase: SMA_1717.

Name of this pathway: D-Amino acid metabolism - Streptococcus macedonicus
KEGG pathway smn00470
Class: Metabolism > Metabolism of other amino acids
